Betaine biosynthesis via choline pathway in Phyllobacterium pellucidum

Class: Amine and polyamine biosynthesis. Proteins placed by automatic annotation (unreviewed entries).

Sub-pathway: betaine from betaine aldehyde
Step 1 of 1: betaine-aldehyde dehydrogenase (EC 1.2.1.8); choline dehydrogenase (EC 1.1.99.1). Genes: betA (HQ945_03165, A0A849VJ65)
  betaine aldehyde + NAD(+) + H2O = glycine betaine + NADH + 2 H(+) [RHEA:15305]
  choline + A = betaine aldehyde + AH2 [RHEA:17433]
Step 1 of 1: betaine-aldehyde dehydrogenase (EC 1.2.1.8). Genes: betB (HQ945_03170, A0A849VLQ3)
  betaine aldehyde + NAD(+) + H2O = glycine betaine + NADH + 2 H(+) [RHEA:15305]
  betaine aldehyde + NADP(+) + H2O = glycine betaine + NADPH + 2 H(+) [RHEA:30067]

Not placed at a step:
Other members. Genes: betI (HQ945_03155, A0A849VQP8)
